Pathway: Carbon fixation in photosynthetic organisms - Shewanella avicenniae
KEGG pathway savi00710
Organism: Shewanella avicenniae (Prokaryotes > Bacteria > other Gammaproteobacteria > Shewanella)
Projected from a reference pathway through KEGG orthologs, so not all of it need apply to this organism.
Only part of this genome's gene assignments is listed here.
Class: Metabolism > Energy metabolism

[CAM (Crassulacean acid metabolism), dark (module M00168, complete in this genome)]
1. Phosphoenolpyruvate + CO2 => Oxaloacetate. Orthophosphate + Oxaloacetate <=> H2O + Phosphoenolpyruvate + CO2 (R00345, EC 4.1.1.31). Catalysed by phosphoenolpyruvate carboxylase: ppc (JYB87_17200).
2. Oxaloacetate => (S)-Malate. (S)-Malate + NAD+ <=> Oxaloacetate + NADH + H+ (R00342, EC 1.1.1.37). Catalysed by malate dehydrogenase: mdh (JYB87_14265).

[Reductive pentose phosphate cycle (Calvin cycle) (module M00165, partly present)]
1. CO2 + D-Ribulose 1,5-bisphosphate => 3-Phospho-D-glycerate. Reaction R00024.
2. 3-Phospho-D-glycerate => 3-Phospho-D-glyceroyl phosphate. Reaction R01512.
3. 3-Phospho-D-glyceroyl phosphate => D-Glyceraldehyde 3-phosphate. Reaction R01061 or R01063.
4. D-Glyceraldehyde 3-phosphate <=> Glycerone phosphate (R01015, EC 5.3.1.1). Catalysed by triosephosphate isomerase (TIM): JYB87_04490.
5. D-Glyceraldehyde 3-phosphate + Glycerone phosphate => D-Fructose 1,6-bisphosphate. D-Fructose 1,6-bisphosphate <=> Glycerone phosphate + D-Glyceraldehyde 3-phosphate (R01068, EC 4.1.2.13). Catalysed by fructose-bisphosphate aldolase, class II: JYB87_15380.
6. D-Fructose 1,6-bisphosphate => D-Fructose 6-phosphate. D-Fructose 1,6-bisphosphate + H2O <=> D-Fructose 6-phosphate + Orthophosphate (R00762, EC 3.1.3.11). Catalysed by fructose-1,6-bisphosphatase I: JYB87_03170.
7. D-Fructose 6-phosphate + D-Glyceraldehyde 3-phosphate <=> D-Erythrose 4-phosphate + D-Xylulose 5-phosphate (R01067, EC 2.2.1.1). Catalysed by transketolase: tkt (JYB87_15395).
8. D-Erythrose 4-phosphate + Glycerone phosphate => Sedoheptulose 1,7-bisphosphate. Sedoheptulose 1,7-bisphosphate <=> Glycerone phosphate + D-Erythrose 4-phosphate (R01829, EC 4.1.2.13). Catalysed by fructose-bisphosphate aldolase, class II: JYB87_15380.
9. From the product of step 7: D-Erythrose 4-phosphate + D-Fructose 6-phosphate => Sedoheptulose 7-phosphate + D-Glyceraldehyde 3-phosphate. Sedoheptulose 7-phosphate + D-Glyceraldehyde 3-phosphate <=> D-Erythrose 4-phosphate + D-Fructose 6-phosphate (R08575, EC 2.2.1.2). Catalysed by transaldolase: tal (JYB87_13620).
10. From the product of step 8: Sedoheptulose 1,7-bisphosphate => Sedoheptulose 7-phosphate. Reaction R01845.
11. Sedoheptulose 7-phosphate + D-Glyceraldehyde 3-phosphate <=> D-Ribose 5-phosphate + D-Xylulose 5-phosphate (R01641, EC 2.2.1.1). Catalysed by transketolase: tkt.
12. D-Ribose 5-phosphate <=> D-Ribulose 5-phosphate (R01056, EC 5.3.1.6). Catalysed by ribose 5-phosphate isomerase A: rpiA (JYB87_04120).
13. From the product of step 11: D-Xylulose 5-phosphate => D-Ribulose 5-phosphate. D-Ribulose 5-phosphate <=> D-Xylulose 5-phosphate (R01529, EC 5.1.3.1). Catalysed by ribulose-phosphate 3-epimerase: rpe (JYB87_01960).
14. D-Ribulose 5-phosphate => D-Ribulose 1,5-bisphosphate. Reaction R01523.

[Further reactions]
(S)-Malate <=> Pyruvate + CO2. (S)-Malate + NADP+ <=> Pyruvate + CO2 + NADPH + H+ (R00216, EC 1.1.1.40). Catalysed by malate dehydrogenase (oxaloacetate-decarboxylating)(NADP+): JYB87_16235.

[Modules complete in this genome]
CAM (Crassulacean acid metabolism), dark (M00168)
